Valine, leucine and isoleucine degradation in unclassified Blautia (metagenomic species pangenome msp_0756)
Subsystem of Gut microbiome atlas model msp_0756, a genome-scale metabolic model of unclassified Blautia (metagenomic species pangenome msp_0756). It holds 5 reactions.
The model file names no subsystems; reactions are grouped by the subsystem or pathway that their identifiers have in BiGG, VMH, KEGG or MetaCyc, so a group may be only a fragment of its pathway.

1. L-Leucine:2-oxoglutarate aminotransferase, EC 2.6.1.42, 2.6.1.6, 2.6.1.67
   2-Oxoglutarate + L-Leucine <-> L-Glutamate + 4MOP  (cytosol)

2. L-Valine:2-oxoglutarate aminotransferase, EC 2.6.1.42, 2.6.1.6
   2-Oxoglutarate + L-Valine <-> L-Glutamate + 3-Methyl-2-oxobutanoate  (cytosol)

3. L-Isoleucine:2-oxoglutarate aminotransferase, EC 2.6.1.42
   2-Oxoglutarate + L-Isoleucine <-> L-Glutamate + 3MOP  (cytosol)

4. Propanoyl-CoA:carbon-dioxide ligase (ADP-forming), EC 6.4.1.3
   ATP + Propionyl-CoA + H2CO3 -> ADP + Phosphate + H+ + D-methylmalonyl-CoA  (cytosol)

5. (S)-Methylmalonate semialdehyde:NAD+ oxidoreductase, EC 1.2.1.3
   H2O + NAD + 3-Oxo-2-methylpropanoate -> NADH + 2 H+ + Methylmalonate  (cytosol)